Pyruvate oxidation in Isosphaera pallida ATCC 43644

Genome GCF_000186345.1 (Planctomycetota); 4 of 10 orthologous groups present.

- AcoB, Pyruvate/2-oxoglutarate/acetoin dehydrogenase complex, dehydrogenase (E1) component, beta subunit (COG0022; EC 1.2.4.1): ISOP_RS02210 (WP_013563301.1, 353 aa), ISOP_RS04470 (WP_013563721.1, 325 aa)
- AceF, Pyruvate/2-oxoglutarate dehydrogenase complex, dihydrolipoamide acyltransferase (E2) component (COG0508; EC 2.3.1.12): ISOP_RS00230 (WP_013562931.1, 439 aa), ISOP_RS02205 (WP_013563300.1, 463 aa), ISOP_RS04475 (WP_013563722.1, 449 aa), ISOP_RS04795 (WP_013563782.1, 96 aa)
- AcoA, TPP-dependent pyruvate or acetoin dehydrogenase subunit alpha (COG1071; EC 1.2.4.1): ISOP_RS02215 (WP_044253101.1, 355 aa), ISOP_RS04465 (WP_081458915.1, 392 aa)
- PflD, Pyruvate-formate lyase (COG1882; EC 2.3.1.54): ISOP_RS07385 (WP_013564261.1, 762 aa)
Not found in this genome: PorA (COG0674), PorB (COG1013), PorG (COG1014), PorD (COG1144), AceE (COG2609), PDC1 (COG3961)
